Nucleotide Salvage Pathway in Enterococcus canis NBRC 100695
Subsystem of EMBL GEMs Enterococcus canis NBRC 100695, a genome-scale metabolic model of Enterococcus canis NBRC 100695. It holds 74 reactions and 44 genes.
The model file names no subsystems; reactions are grouped by the subsystem or pathway that their identifiers have in BiGG, VMH, KEGG or MetaCyc, so a group may be only a fragment of its pathway.

- Adenosine + H+ + H2O -> Inosine + Ammonium in the cytosol. Adenosine deaminase (EC 3.5.4.4), encoded by WP_067393951.1.
- Inosine + Phosphate <-> Hypoxanthine + Alpha-D-Ribose 1-phosphate in the cytosol. Purine-nucleoside phosphorylase (Inosine) (EC 2.4.2.15), encoded by WP_067393975.1 or WP_067393978.1.
- Hypoxanthine + 5-Phospho-alpha-D-ribose 1-diphosphate -> IMP + Diphosphate in the cytosol. Hypoxanthine phosphoribosyltransferase (Hypoxanthine) (EC 2.4.2.8), encoded by WP_067396257.1.
- Deoxyinosine + Phosphate <-> 2-Deoxy-D-ribose 1-phosphate + Hypoxanthine in the cytosol. Purine-nucleoside phosphorylase (Deoxyinosine) (EC 2.4.2.4), encoded by WP_067393975.1 or WP_067393978.1.
- Deoxyuridine + Phosphate <-> 2-Deoxy-D-ribose 1-phosphate + Uracil in the cytosol. Deoxyuridine phosphorylase (EC 2.4.2.4), encoded by WP_067393954.1 or WP_067393978.1.
- Deoxyadenosine + Phosphate <-> 2-Deoxy-D-ribose 1-phosphate + Adenine in the cytosol. Purine-nucleoside phosphorylase (Deoxyadenosine) (EC 2.4.2.1), encoded by WP_067393975.1 or WP_067393978.1.
- Deoxyguanosine + Phosphate <-> 2-Deoxy-D-ribose 1-phosphate + Guanine in the cytosol. Purine-nucleoside phosphorylase (Deoxyguanosine) (EC 2.4.2.4), encoded by WP_067393975.1 or WP_067393978.1.
- Phosphate + Thymidine <-> 2-Deoxy-D-ribose 1-phosphate + Thymine in the cytosol. Thymidine phosphorylase (EC 2.4.2.4), encoded by WP_067393954.1.
- Guanine + 5-Phospho-alpha-D-ribose 1-diphosphate -> GMP + Diphosphate in the cytosol. Guanine phosphoribosyltransferase (EC 2.4.2.8), encoded by WP_067389816.1 or WP_067396257.1.
- ATP + GMP <-> ADP + GDP in the cytosol. Guanylate kinase (GMP:ATP) (EC 2.7.4.8), encoded by WP_067390519.1 or WP_067394155.1.
- Guanosine + Phosphate <-> Guanine + Alpha-D-Ribose 1-phosphate in the cytosol. Purine-nucleoside phosphorylase (Guanosine) (EC 2.4.2.15), encoded by WP_067393975.1 or WP_067393978.1.
- Adenosine + Phosphate <-> Adenine + Alpha-D-Ribose 1-phosphate in the cytosol. Purine-nucleoside phosphorylase (Adenosine) (EC 2.4.2.1), encoded by WP_067393975.1 or WP_067393978.1.
- Adenine + H+ + H2O -> Hypoxanthine + Ammonium in the cytosol. Adenine deaminase (EC 3.5.4.2), encoded by WP_067389774.1.
- Adenine + 5-Phospho-alpha-D-ribose 1-diphosphate -> AMP + Diphosphate in the cytosol. Adenine phosphoribosyltransferase (EC 2.4.2.8), encoded by WP_067389816.1 or WP_067393456.1.
- Phosphate + Xanthosine <-> Alpha-D-Ribose 1-phosphate + Xanthine in the cytosol. Purine-nucleoside phosphorylase (Xanthosine) (EC 2.4.2.1), encoded by WP_067393975.1 or WP_067393978.1.
- Phosphate + Uridine <-> Alpha-D-Ribose 1-phosphate + Uracil in the cytosol. Pyrimidine-nucleoside phosphorylase (uracil) (EC 2.4.2.3), encoded by WP_067391048.1 or WP_067393954.1.
- 5-Phospho-alpha-D-ribose 1-diphosphate + Uracil -> Diphosphate + UMP in the cytosol. Uracil phosphoribosyltransferase (EC 2.4.2.9), encoded by WP_067391045.1 or WP_067392812.1.
- H2O + UMP -> Phosphate + Uridine in the cytosol. 5'-nucleotidase (UMP) (EC 3.1.3.5), encoded by WP_067394088.1.
- ATP + Uridine -> ADP + H+ + UMP in the cytosol. Uridine kinase  ATPUridine (EC 2.7.1.48), encoded by WP_067394091.1.
- ATP + UMP <-> ADP + UDP in the cytosol. UMP kinase (EC 2.7.4.4), encoded by WP_067389461.1 or WP_067392222.1.
- GTP + Uridine -> GDP + H+ + UMP in the cytosol. Uridine kinase (GTP:Uridine) (EC 2.7.1.48), encoded by WP_067394091.1.
- 5-Phospho-alpha-D-ribose 1-diphosphate + Xanthine -> Diphosphate + Xanthosine 5'-phosphate in the cytosol. Xanthine phosphoribosyltransferase (EC 2.4.2.8), encoded by WP_067392242.1.
- AMP + ATP <-> 2 ADP in the cytosol. Adenylate kinase (EC 2.7.4.3), encoded by WP_067395114.1.
- AMP + GTP <-> ADP + GDP in the cytosol. Adentylate kinase (GTP) (EC 2.7.4.4), encoded by WP_067390519.1 or WP_067395114.1.
- Adenosine + ATP -> ADP + AMP + H+ in the cytosol. Adenosine kinase (EC 2.7.1.74), encoded by WP_067395114.1 or WP_071858951.1.
- ATP + H+ + H2O -> ITP + Ammonium in the cytosol. ATP amine hydrolysis (spontaneous) (EC 3.5.4.18), spontaneous (no gene).
- AMP + ITP <-> ADP + IDP in the cytosol. Adentylate kinase (ITP), encoded by WP_067395114.1.
- H2O + ITP -> H+ + IDP + Phosphate in the cytosol. Nucleoside-triphosphatase (ITP) (EC 3.6.1.5), encoded by WP_067394179.1.
- H2O + ITP -> H+ + IMP + Diphosphate in the cytosol. Nucleoside triphosphate pyrophosphorylase (itp) (EC 3.6.1.8), encoded by WP_067389940.1.
- Cytosine + H+ + H2O -> Ammonium + Uracil in the cytosol. Cytosine deaminase (EC 3.5.4.1), encoded by WP_067390960.1.
- Cytidine + H+ + H2O -> Ammonium + Uridine in the cytosol. Cytidine deaminase (EC 3.5.4.5), encoded by WP_067393958.1.
- ATP + Cytidine -> ADP + CMP + H+ in the cytosol. ATP:cytidine 5'-phosphotransferase (EC 2.7.1.48), encoded by WP_067394091.1.
- Cytidine + GTP -> CMP + GDP + H+ in the cytosol. Cytidine kinase (GTP) (EC 2.7.1.48), encoded by WP_067394091.1.
- ATP + CMP <-> ADP + CDP in the cytosol. Cytidylate kinase (CMP) (EC 2.7.4.25), encoded by WP_067389461.1.
- CDP + Reduced thioredoxin -> DCDP + H2O + Oxidized thioredoxin in the cytosol. Ribonucleoside-diphosphate reductase (CDP) (EC 1.17.4.1), encoded by WP_067393097.1 or WP_067395523.1 or (WP_067393117.1 and WP_067393119.1).
- ATP + DCMP <-> ADP + DCDP in the cytosol. Cytidylate kinase (dCMP) (EC 2.7.4.25), encoded by WP_067389461.1.
- ATP + DAMP <-> ADP + DADP in the cytosol. Deoxyadenylate kinase (EC 2.7.4.3), encoded by WP_067389491.1 or WP_067395114.1.
- 2 GTP -> 2 Diphosphate + Cyclic diguanosine monophosphate in the cytosol. Diguanylate cyclase, encoded by WP_067389711.1 or WP_067390169.1 or WP_067391143.1 or WP_067393970.1 or WP_067394024.1 or WP_067394862.1.
- GTP + H+ + H2O -> Ammonium + XTP in the cytosol. GTP amine hydrolysis (spontaneous), spontaneous (no gene).
- H2O + XTP -> H+ + Diphosphate + Xanthosine 5'-phosphate in the cytosol. Nucleoside triphosphate pyrophosphorylase (xtp) (EC 3.6.1.66), encoded by WP_067389940.1.
- H2O + 5-Phosphoguanylyl(3->5)guanosine -> 2 GMP + H+ in the cytosol. Linear diguanylate phosphodiesterase, no gene assigned.
- ATP + H+ + Nicotinate D-ribonucleotide <-> Deamino-NAD+ + Diphosphate in the cytosol. Nicotinate-nucleotide adenylyltransferase (EC 2.7.7.18), encoded by WP_067390839.1.
- DAMP + H2O -> Deoxyadenosine + Phosphate in the cytosol. 5'-nucleotidase (dAMP) (EC 3.1.3.89), encoded by WP_067389392.1.
- Deoxyadenosine + H+ + H2O -> Deoxyinosine + Ammonium in the cytosol. Deoxyadenosine deaminase (EC 3.5.4.4), encoded by WP_067393951.1.
- GTP + H2O -> GDP + H+ + Phosphate in the cytosol. Nucleoside-triphosphatase (GTP) (EC 3.6.5.6), encoded by WP_067394179.1.
- CTP + H2O -> CDP + H+ + Phosphate in the cytosol. Nucleoside-triphosphatase (CTP) (EC 3.6.1.5), encoded by WP_067394179.1.
- GTP + H2O -> GMP + H+ + Diphosphate in the cytosol. Nucleoside triphosphate pyrophosphorylase (gtp) (EC 3.6.1.8), encoded by WP_071858943.1.
- CTP + H2O -> CMP + H+ + Diphosphate in the cytosol. Nucleoside triphosphate pyrophosphorylase (ctp) (EC 3.6.1.8), encoded by WP_067396055.1 or WP_071858943.1.
- H+ + Phosphoenolpyruvate + UDP -> Pyruvate + UTP in the cytosol. Pyruvate kinase(2) (EC 2.7.1.40), no gene assigned.
- Reduced thioredoxin + UTP -> DUTP + H2O + Oxidized thioredoxin in the cytosol. Ribonucleoside triphosphate reductase  UTP (EC 1.17.4.2), encoded by WP_067394851.1.
- DUTP + H2O -> DUMP + H+ + Diphosphate in the cytosol. DUTP diphosphatase (EC 3.6.1.23), encoded by WP_067393496.1.
- DUMP + H2O -> Deoxyuridine + Phosphate in the cytosol. 5'-nucleotidase (dUMP) (EC 3.1.3.89), encoded by WP_067389392.1 or WP_067394088.1.
- ATP + Deoxyuridine -> ADP + DUMP + H+ in the cytosol. Deoxyuridine kinase (ATP:Deoxyuridine) (EC 2.7.1.21), encoded by WP_067395379.1.
- DUMP + 5,10-Methylenetetrahydrofolate -> 7,8-Dihydrofolate + DTMP in the cytosol. Thymidylate synthase (EC 2.1.1.45), encoded by WP_067389507.1.
- ATP + DTMP <-> ADP + DTDP in the cytosol. DTMP kinase (EC 2.7.4.9), encoded by WP_067392902.1.
- ATP + DTDP <-> ADP + DTTP in the cytosol. Nucleoside-diphosphate kinase (ATP:dTDP) (EC 2.7.4.6), no gene assigned.
- DTMP + H2O -> Phosphate + Thymidine in the cytosol. 5'-nucleotidase (dTMP) (EC 3.1.3.89), encoded by WP_067389392.1 or WP_067394088.1.
- ATP + Thymidine -> ADP + DTMP + H+ in the cytosol. Thymidine kinase (ATP:thymidine) (EC 2.7.1.21), encoded by WP_067395379.1.
- ATP + DUMP <-> ADP + DUDP in the cytosol. Uridylate kinase (dUMP) (EC 2.7.4.9), encoded by WP_067389461.1 or WP_067392222.1 or WP_067392902.1.
- ADP + Reduced thioredoxin -> DADP + H2O + Oxidized thioredoxin in the cytosol. Ribonucleoside-diphosphate reductase (ADP) (EC 1.17.4.1), encoded by WP_067393097.1 or WP_067395523.1.
- GDP + Reduced thioredoxin -> DGDP + H2O + Oxidized thioredoxin in the cytosol. Ribonucleoside-diphosphate reductase (GDP) (EC 1.17.4.1), encoded by WP_067393097.1 or WP_067395523.1 or (WP_067393117.1 and WP_067393119.1).
- ATP + DGMP <-> ADP + DGDP in the cytosol. Deoxyguanylate kinase (dGMP:ATP) (EC 2.7.4.8), encoded by WP_067390519.1 or WP_067394155.1.
- Reduced thioredoxin + UDP -> DUDP + H2O + Oxidized thioredoxin in the cytosol. Ribonucleoside-diphosphate reductase (UDP) (EC 1.17.4.1), encoded by WP_067393097.1 or WP_067395523.1.
- ATP + Reduced thioredoxin -> DATP + H2O + Oxidized thioredoxin in the cytosol. Ribonucleoside triphosphate reductase  ATP (EC 1.17.4.2), encoded by WP_067394851.1.
- DATP + H+ + H2O -> DITP + Ammonium in the cytosol. DATP amine hydrolysis (spontaneous), spontaneous (no gene).
- DITP + H2O -> DIMP + H+ + Diphosphate in the cytosol. Nucleoside triphosphate pyrophosphorylase (ditp) (EC 3.6.1.66), encoded by WP_067389940.1.
- DIMP + H2O -> Deoxyinosine + Phosphate in the cytosol. 5'-nucleotidase (dIMP), encoded by WP_067389392.1.
- GTP + Reduced thioredoxin -> DGTP + H2O + Oxidized thioredoxin in the cytosol. Ribonucleoside triphosphate reductase  GTP (EC 1.17.4.2), encoded by WP_067394851.1.
- DGTP + H2O -> DGMP + H+ + Diphosphate in the cytosol. Nucleoside triphosphate pyrophosphorylase (dgtp) (EC 3.6.1.19), encoded by WP_071858943.1.
- DGMP + H2O -> Deoxyguanosine + Phosphate in the cytosol. 5'-nucleotidase (dGMP) (EC 3.1.3.89), encoded by WP_067389392.1.
- CTP + Reduced thioredoxin -> DCTP + H2O + Oxidized thioredoxin in the cytosol. Ribonucleoside triphosphate reductase  CTP (EC 1.17.4.2), encoded by WP_067394851.1.
- DCTP + H2O -> DCMP + H+ + Diphosphate in the cytosol. Nucleoside triphosphate pyrophosphorylase (dctp) (EC 3.6.1.65), encoded by WP_067396055.1 or WP_071858943.1.
- DCMP + H2O -> Deoxycytidine + Phosphate in the cytosol. 5'-nucleotidase (dCMP) (EC 3.1.3.89), encoded by WP_067389392.1.
- Deoxycytidine + H+ + H2O -> Deoxyuridine + Ammonium in the cytosol. Deoxycytidine deaminase (EC 3.5.4.5), encoded by WP_067393958.1.

Genes: WP_067393951.1, WP_067389774.1, WP_067395114.1, WP_067390519.1, WP_071858951.1, WP_067389816.1, WP_067393456.1, WP_067390960.1, WP_067393958.1, WP_067394091.1, WP_067389461.1, WP_067389491.1, WP_067394155.1, WP_067389711.1, WP_067390169.1, WP_067391143.1, WP_067393970.1, WP_067394024.1, WP_067394862.1, WP_067392902.1, WP_067395379.1, WP_067393954.1, WP_067393978.1, WP_067393496.1, WP_067396257.1, WP_067390839.1, WP_067389392.1, WP_067394088.1, WP_067394179.1, WP_071858943.1, WP_067389940.1, WP_067396055.1, WP_067393975.1, WP_067391048.1, WP_067393097.1, WP_067395523.1, WP_067393117.1, WP_067393119.1, WP_067394851.1, WP_067389507.1, WP_067392222.1, WP_067391045.1, WP_067392812.1, WP_067392242.1